Pathway: Benzoate degradation - Psychromicrobium lacuslunae
KEGG pathway ari00362
Organism: Psychromicrobium lacuslunae (Prokaryotes > Bacteria > Actinomycetota > Psychromicrobium)
Projected from a reference pathway through KEGG orthologs, so not all of it need apply to this organism.
Class: Metabolism > Xenobiotics biodegradation and metabolism

Reactions
Catechol => 2-Hydroxymuconate semialdehyde. Catechol + Oxygen <=> 2-Hydroxymuconate semialdehyde (R00816, EC 1.13.11.2). Catalysed by catechol 2,3-dioxygenase: UM93_06265.
3-Oxoadipyl-CoA => Succinyl-CoA + Acetyl-CoA. Succinyl-CoA + Acetyl-CoA <=> CoA + 3-Oxoadipyl-CoA (R00829, EC 2.3.1.16). Catalysed by acetyl-CoA acyltransferase: UM93_03370.
3-Hydroxypimeloyl-CoA => 3-Oxopimeloyl-CoA. 3-Hydroxypimeloyl-CoA + NAD+ <=> 3-Oxopimeloyl-CoA + NADH + H+ (R05305, EC 1.1.1.35). Catalysed by 3-hydroxyacyl-CoA dehydrogenase / enoyl-CoA hydratase / 3-hydroxybutyryl-CoA epimerase: UM93_14820.
3-Oxopimeloyl-CoA => Glutaryl-CoA. 3-Oxopimeloyl-CoA + CoA <=> Glutaryl-CoA + Acetyl-CoA (R05586, EC 2.3.1.16). Catalysed by acetyl-CoA acyltransferase: UM93_03370.
Glutaryl-CoA => Crotonoyl-CoA. Glutaryl-CoA + Electron-transferring flavoprotein <=> Crotonoyl-CoA + Reduced electron-transferring flavoprotein + CO2 (R02488, EC 1.3.8.6). Catalysed by glutaryl-CoA dehydrogenase: UM93_15790, UM93_11435, UM93_01245, UM93_09525, UM93_10385, UM93_12750.
Crotonoyl-CoA => (S)-3-Hydroxybutanoyl-CoA. (S)-3-Hydroxybutanoyl-CoA <=> Crotonoyl-CoA + H2O (R03026, EC 4.2.1.17). Catalysed by enoyl-CoA hydratase: UM93_11450; 3-hydroxyacyl-CoA dehydrogenase / enoyl-CoA hydratase / 3-hydroxybutyryl-CoA epimerase: UM93_14820.
(S)-3-Hydroxybutanoyl-CoA => Acetoacetyl-CoA. (S)-3-Hydroxybutanoyl-CoA + NADP+ <=> Acetoacetyl-CoA + NADPH + H+ (R01976, EC 1.1.1.157). Catalysed by 3-hydroxybutyryl-CoA dehydrogenase: UM93_11020.
Acetoacetyl-CoA => Acetyl-CoA. 2 Acetyl-CoA <=> CoA + Acetoacetyl-CoA (R00238, EC 2.3.1.16, 2.3.1.9). Catalysed by acetyl-CoA C-acetyltransferase: UM93_14825, UM93_09865, UM93_04235; acetyl-CoA acyltransferase: UM93_03370.
3-Sulfocatechol => 2-Hydroxymuconate. 3-Sulfocatechol + Oxygen + H2O <=> 2-Hydroxymuconate + Sulfite (R07795, EC 1.13.11.2). Catalysed by catechol 2,3-dioxygenase: UM93_06265.
